GMP biosynthesis in Fictibacillus phosphorivorans

Class: Purine metabolism. Proteins placed by automatic annotation (unreviewed entries).

Sub-pathway: GMP from XMP (L-Gln route)
Step 1 of 1: GMP synthase (glutamine-hydrolyzing) (EC 6.3.5.2). Genes: guaA (ABE65_002860, A0A160IIL1), guaA (AWM68_19680, A0A163RPX1)
  XMP + L-glutamine + ATP + H2O = GMP + L-glutamate + AMP + diphosphate + 2 H(+) [RHEA:11680]
